Organism: Paraburkholderia franconis. Proteins placed by automatic annotation (unreviewed entries).

Sub-pathway: 5-phospho-alpha-D-ribose 1-diphosphate from D-ribose 5-phosphate (route I)
Step 1 of 1: ribose-phosphate diphosphokinase (EC 2.7.6.1). Genes: prs (GCT13_03510, A0A7X1N6R8)
  D-ribose 5-phosphate + ATP = 5-phospho-alpha-D-ribose 1-diphosphate + AMP + H(+) [RHEA:15609]

Sub-pathway: 5-phospho-alpha-D-ribose 1-diphosphate from D-ribose 5-phosphate (route II)
Step 3 of 3: ribose 1,5-bisphosphate phosphokinase (EC 2.7.4.23). Genes: phnN (GCT13_29760, A0A7X1NFB2)
  alpha-D-ribose 1,5-bisphosphate + ATP = 5-phospho-alpha-D-ribose 1-diphosphate + ADP [RHEA:20109]

Pathway: 5-phospho-alpha-D-ribose 1-diphosphate biosynthesis (metabolic intermediate biosynthesis) in Paraburkholderia franconis.
